Organism: Galdieria sulphuraria
Source: MapMan bin assignment (Mercator4 X4, Ensembl Plants 39)

TSPO autophagic adapter protein (2):
- Gasu_05820 (TspO and MBR like protein)
- Gasu_58800 (putative carotenoid biosynthesis protein, crtK-like protein)

MapMan bin: Vesicle trafficking > autophagosome formation > cargo recruitment
Identifier: 22.5.4
Parent bin: Vesicle trafficking > autophagosome formation
Child terms with annotated genes: Vesicle trafficking > autophagosome formation > cargo recruitment > TSPO autophagic adapter protein (2)
